Chloroalkane and chloroalkene degradation - Francisella halioticida
KEGG pathway fha00625
Organism: Francisella halioticida (Prokaryotes > Bacteria > other Gammaproteobacteria > Francisella)
Projected from a reference pathway through KEGG orthologs, so not all of it need apply to this organism.
Class: Metabolism > Xenobiotics biodegradation and metabolism

Reactions:
trans-3-Chloro-2-propene-1-ol => trans-3-Chloroallyl aldehyde. trans-3-Chloro-2-propene-1-ol + NAD+ <=> trans-3-Chloroallyl aldehyde + NADH + H+ (R05233, EC 1.1.1.1). Catalysed by S-(hydroxymethyl)glutathione dehydrogenase / alcohol dehydrogenase: CDV26_09765.
cis-3-Chloro-2-propene-1-ol => cis-3-Chloroallyl aldehyde. cis-3-Chloro-2-propene-1-ol + NAD+ <=> cis-3-Chloroallyl aldehyde + NADH + H+ (R05234, EC 1.1.1.1). Catalysed by S-(hydroxymethyl)glutathione dehydrogenase / alcohol dehydrogenase: CDV26_09765.
